One subsystem of Path2Models BMID000000142767, a genome-scale metabolic model of Burkholderia phenoliruptrix BR3459a: 1 reaction and 4 genes.
The model assigns no subsystems; reactions are grouped by the KEGG pathway of their KEGG reaction, so a group may be only a fragment of its pathway. Arrows are two-way because the pipeline did not curate directions.

1. R05440, EC 1.14.12.-
   H(+) + NADH(2-) + ethylbenzene + dioxygen <-> cis-1,2-dihydro-3-ethylcatechol + NAD(+)  (intracellular)
   Genes: BUPH_00619 or BUPH_01289 or BUPH_01301 or BUPH_04468

Genes: BUPH_00619, BUPH_01289, BUPH_01301, BUPH_04468

Subsystem: Ethylbenzene degradation